Organism: Triticum aestivum
Source: MapMan bin assignment (PLAZA 5.0)

Genes assigned to this bin (3):
- LOC123090780 (alkaline ceramidase)
- LOC123095790 (alkaline ceramidase)
- LOC123087182 (alkaline ceramidase)

MapMan bin: Lipid metabolism > lipid degradation > sphingolipid degradation > ceramidase activities > alkaline ceramidase (ACER)
Identifier: 5.7.5.2.2
Parent bin: Lipid metabolism > lipid degradation > sphingolipid degradation > ceramidase activities
